One subsystem of EMBL GEMs Nocardiopsis halotolerans DSM 44410, a genome-scale metabolic model of Nocardiopsis halotolerans DSM 44410: 6 reactions and 6 genes.
The model file names no subsystems; reactions are grouped by the subsystem or pathway that their identifiers have in BiGG, VMH, KEGG or MetaCyc, so a group may be only a fragment of its pathway.

1. 4 hydroxybenzoate NADPHoxygen oxidoreductase  3 hydroxylating, EC 1.14.13.33
   4-Hydroxybenzoate + H+ + NADPH + O2 => H2O + NADP+ + 3,4-Dihydroxybenzoate  (cytosol)
   Genes: WP_017572795.1

2. Protocatechuate 3 4 dioxygenase, EC 1.13.11.3
   O2 + 3,4-Dihydroxybenzoate => 2 H+ + Cis,cis-Butadiene-1,2,4-tricarboxylate  (cytosol)
   Genes: WP_017568779.1 and WP_017568780.1

3. MUCCY kt, EC 5.5.1.2
   H+ + Cis,cis-Butadiene-1,2,4-tricarboxylate => 4-Carboxymuconolactone  (cytosol)
   Genes: WP_017568781.1

4. 3-oxoadipate enol-lactone hydrolase, EC 3.1.1.24
   H2O + 5-Oxo-4,5-dihydrofuran-2-acetate => H+ + 3-Oxoadipate  (cytosol)
   Genes: WP_017568782.1

5. 3-oxoadipate CoA-transferase, EC 2.8.3.6
   Succinyl-CoA + 3-Oxoadipate => 3-Oxoadipyl-CoA + Succinate  (cytosol)

6. VanillinNAD oxidoreductase, EC 1.2.1.67
   H2O + NAD+ + Vanillin => 2 H+ + NADH + Vanillate  (cytosol)
   Genes: WP_017572904.1

Genes: WP_017572795.1, WP_017568781.1, WP_017568782.1, WP_017568779.1, WP_017568780.1, WP_017572904.1

Subsystem: Aromatic Compounds Degradation, B Ketoadipate pathway